RNA biosynthesis > transcriptional regulation > AP2/ERF  transcription factor superfamily > transcription factor (ERF)
Oryza sativa Japonica Group, MapMan bin assignment (MapMan store resource 541)

Identifier: 15.5.7.1
Parent bin: RNA biosynthesis > transcriptional regulation > AP2/ERF  transcription factor superfamily

Genes assigned to this bin (60):
- LOC4327287 (ethylene-responsive transcription factor ERF071)
- LOC_Os05g49010
- LOC9266123 (ethylene-response factor C3)
- LOC4349395 (ethylene-responsive transcription factor 5)
- LOC4324188 (pathogenesis-related genes transcriptional activator PTI6)
- LOC4326729 (ethylene-responsive transcription factor CRF1)
- LOC4343912 (ethylene-responsive transcription factor 1-like)
- LOC4325050 (ethylene-responsive transcription factor ABR1)
- LOC4324345 (EPIDERMAL PATTERNING FACTOR-like protein 9)
- LOC4332792 (ethylene-responsive transcription factor RAP2-3)
- LOC107275382 (ethylene-responsive transcription factor ERF096)
- LOC4329612 (ethylene-responsive transcription factor ABR1)
- LOC107277520 (ethylene-responsive transcription factor CRF1)
- LOC4328653 (ethylene-responsive transcription factor WIN1)
- LOC4352648 (ethylene-responsive transcription factor ERN1)
- LOC4342759 (uncharacterized LOC4342759)
- LOC4335707 (ethylene-responsive transcription factor ERF113)
- LOC107275458 (ethylene-responsive transcription factor ERN1)
- LOC4336573 (ethylene-responsive transcription factor ERF105)
- LOC4334864 (ethylene-response factor C3)
- LOC4329849 (ethylene-responsive transcription factor ABI4)
- LOC4331013 (ethylene-responsive transcription factor ERF003)
- LOC107277023 (ethylene-responsive transcription factor ERN1)
- LOC4331633 (ethylene-responsive transcription factor ERF096)
- LOC4336571 (ethylene-responsive transcription factor 2)
- LOC4341466 (ethylene-responsive transcription factor WIN1)
- LOC_Os08g44960
- LOC4334558 (ethylene-responsive transcription factor CRF5)
- LOC4346170 (O-fucosyltransferase 13)
- LOC_Os02g09650
- LOC4330935 (ethylene-responsive transcription factor 1-like)
- LOC4347266 (ethylene-responsive transcription factor ERF109)
- LOC4344233 (ethylene-responsive transcription factor FZP-like)
- LOC4327621 (ethylene-responsive transcription factor 8)
- LOC107276410 (ethylene-responsive transcription factor LEP)
- LOC4344266 (ethylene-responsive transcription factor RAP2-3)
- LOC_Os08g27220
- LOC4337341 (ethylene-responsive transcription factor 7)
- LOC4338394 (ethylene-responsive transcription factor 3)
- LOC4335720 (ethylene-responsive transcription factor LEP)
- LOC4340313 (ethylene-responsive transcription factor ERF003)
- LOC4336947 (ethylene-responsive transcription factor 11)
- LOC4349881 (ethylene-responsive transcription factor ERF110)
- LOC107278754 (ethylene-responsive transcription factor ERF110)
- LOC4347142 (ethylene-responsive transcription factor 1-like)
- LOC4339208 (ethylene-responsive transcription factor 12)
- LOC4340383 (ethylene-responsive transcription factor 1-like)
- LOC4330191 (ethylene-responsive transcription factor 5)
- LOC4325981 (ethylene-responsive transcription factor ERF118)
- LOC4338539 (ethylene-responsive transcription factor ERF071)
- LOC4330189 (ethylene-responsive transcription factor 1)
- LOC4339209 (ethylene-responsive transcription factor 11)
- LOC4345815 (ethylene-responsive transcription factor ERF109)
- LOC4327006 (pathogenesis-related genes transcriptional activator PTI5)
- LOC9267785 (ethylene-responsive transcription factor ABR1)
- LOC4335322 (ethylene-responsive transcription factor ERF098)
- LOC_Os10g30840
- LOC107278681 (ethylene-responsive transcription factor ERF003)
- LOC4346686 (ethylene-responsive transcription factor ERF117)
- LOC107277426 (ethylene-responsive transcription factor 6)
